IGLV6-57: predicted functional interactions
Reactome functional interaction network. Organism: Homo sapiens.

- IGLV6-57 has a predicted functional interaction (classifier score) with FCRL5 (0.98), IGHJ1 (0.91), IGHV1-18 (1.00), IGHV1-24 (1.00), IGHV1-3 (0.97), IGHV1-45 (0.97), IGHV1-58 (0.99), IGHV1-69D (0.99), IGHV2-26 (0.99), IGHV2-70D (0.89), IGHV3-15 (1.00), IGHV3-20 (1.00), IGHV3-21 (1.00), IGHV3-43 (1.00), IGHV3-49 (1.00), IGHV3-64 (0.98), IGHV3-66 (1.00), IGHV3-72 (0.98), IGHV3-73 (0.99), IGHV3-74 (1.00), IGHV4-28 (1.00), IGHV4-31 (1.00), IGHV4-4 (0.98), IGHV4-61 (0.99), IGHV5-51 (1.00), IGHV6-1 (0.99), IGKV1-27 (1.00), IGKV1-6 (1.00), IGKV1-8 (1.00), IGKV1-9 (1.00), IGKV1D-13 (0.94), IGKV1D-17 (0.94), IGKV1D-33 (0.98), IGKV1D-39 (0.99), IGKV1D-43 (0.95), IGKV1D-8 (0.99), IGKV2-24 (1.00), IGKV2-28 (0.99), IGKV2D-29 (0.99), IGKV3D-11 (1.00), IGKV3D-15 (1.00), IGKV3D-7 (0.89), IGKV6-21 (0.98), IGKV6D-21 (0.94), IGLV3-10 (0.99), IGLV3-9 (1.00), IGLV9-49 (0.98), TNFRSF17 (0.92).